A KEGG organism pathway
Organism: Pantoea sp. At-9b (Prokaryotes > Bacteria > Enterobacteria > Pantoea)
Derived from the reference map by orthology, which does not show that the pathway is active here.

[Reactions]
Bromoxynil => 3,5-Dibromo-4-hydroxybenzamide. Bromoxynil + H2O <=> 3,5-Dibromo-4-hydroxybenzamide (R07780, EC 4.2.1.84). Catalysed by nitrile hydratase subunit alpha: Pat9b_4154; nitrile hydratase subunit beta: Pat9b_4153.
5-Fluoromuconolactone => 2-Maleylacetate. 5-Fluoromuconolactone + H2O <=> 2-Maleylacetate + Hydrofluoric acid (R08120, EC 3.1.1.45). Catalysed by carboxymethylenebutenolidase: Pat9b_0178.
4-Fluoromuconolactone => 2-Maleylacetate. 4-Fluoromuconolactone + H2O <=> 2-Maleylacetate + Hydrofluoric acid (R08121, EC 3.1.1.45). Catalysed by carboxymethylenebutenolidase: Pat9b_0178.

This pathway is Fluorobenzoate degradation - Pantoea sp. At-9b.
KEGG pathway pao00364
Class: Metabolism > Xenobiotics biodegradation and metabolism
